Organism: Xaviernesmea oryzae. Proteins placed by automatic annotation (unreviewed entries).

Sub-pathway: (S)-tetrahydrodipicolinate from L-aspartate
Step 1 of 4: aspartate kinase (EC 2.7.2.4). Genes: BJF93_01590 (A0A1Q9B2E8)
  L-aspartate + ATP = 4-phospho-L-aspartate + ADP [RHEA:23776]
Step 2 of 4: aspartate-semialdehyde dehydrogenase (EC 1.2.1.11). Genes: asd (BJF93_15675, A0A1Q9AY43)
  L-aspartate 4-semialdehyde + phosphate + NADP(+) = 4-phospho-L-aspartate + NADPH + H(+) [RHEA:24284]
Step 3 of 4: 4-hydroxy-tetrahydrodipicolinate synthase (EC 4.3.3.7). Genes: dapA (BJF93_17290, A0A1Q9AT56)
  L-aspartate 4-semialdehyde + pyruvate = (2S,4S)-4-hydroxy-2,3,4,5-tetrahydrodipicolinate + H2O + H(+) [RHEA:34171]
Step 4 of 4: 4-hydroxy-tetrahydrodipicolinate reductase (EC 1.17.1.8). Genes: dapB (BJF93_03815, A0A1Q9AUD8)
  (S)-2,3,4,5-tetrahydrodipicolinate + NAD(+) + H2O = (2S,4S)-4-hydroxy-2,3,4,5-tetrahydrodipicolinate + NADH + H(+) [RHEA:35323]
  (S)-2,3,4,5-tetrahydrodipicolinate + NADP(+) + H2O = (2S,4S)-4-hydroxy-2,3,4,5-tetrahydrodipicolinate + NADPH + H(+) [RHEA:35331]

Sub-pathway: LL-2,6-diaminopimelate from (S)-tetrahydrodipicolinate (succinylase route)
Step 1 of 3: 2,3,4,5-tetrahydropyridine-2,6-dicarboxylate N-succinyltransferase (EC 2.3.1.117). Genes: dapD (BJF93_05090, A0A1Q9AV10)
  (S)-2,3,4,5-tetrahydrodipicolinate + succinyl-CoA + H2O = (S)-2-succinylamino-6-oxoheptanedioate + CoA [RHEA:17325]
Step 3 of 3: succinyl-diaminopimelate desuccinylase (EC 3.5.1.18). Genes: dapE (BJF93_05075, A0A1Q9AV47)
  N-succinyl-(2S,6S)-2,6-diaminopimelate + H2O = (2S,6S)-2,6-diaminopimelate + succinate [RHEA:22608]

Sub-pathway: DL-2,6-diaminopimelate from LL-2,6-diaminopimelate
Step 1 of 1: diaminopimelate epimerase (EC 5.1.1.7). Genes: dapF (BJF93_14700, A0A1Q9AXS3)
  (2S,6S)-2,6-diaminopimelate = meso-2,6-diaminopimelate [RHEA:15393]

Sub-pathway: L-lysine from DL-2,6-diaminopimelate
Step 1 of 1: diaminopimelate decarboxylase (EC 4.1.1.20). Genes: lysA (BJF93_01395, A0A1Q9B285)
  meso-2,6-diaminopimelate + H(+) = L-lysine + CO2 [RHEA:15101]

Pathway: L-lysine biosynthesis via DAP pathway (amino-acid biosynthesis) in Xaviernesmea oryzae.
